A KEGG organism pathway
Organism: Sporolactobacillus terrae (Prokaryotes > Bacteria > Bacilli > Sporolactobacillus)
The steps and any description are KEGG's general ones. This genome's genes are matched to them by orthology.

Reactions:
* L-Tyrosine <=> 3-(4-Hydroxyphenyl)pyruvate. L-Tyrosine + 2-Oxoglutarate <=> 3-(4-Hydroxyphenyl)pyruvate + L-Glutamate (R00734, EC 2.6.1.1, 2.6.1.9). Catalysed by aspartate aminotransferase: C0679_07900; histidinol-phosphate aminotransferase: hisC (C0679_05170), C0679_11360; aspartate aminotransferase: C0679_15185.
* Prephenate => 3-(4-Hydroxyphenyl)pyruvate. Prephenate + NAD+ <=> 3-(4-Hydroxyphenyl)pyruvate + CO2 + NADH + H+ (R01728, EC 1.3.1.12). Catalysed by prephenate dehydrogenase: C0679_01550.

The pathway described above: Novobiocin biosynthesis - Sporolactobacillus terrae
KEGG pathway stea00401
Class: Metabolism > Biosynthesis of other secondary metabolites
